# RNA biosynthesis > organelle machinery > RNA polymerase activities > plastid-encoded RNA polymerase (PEP) complex > essential co-factor components

Organism: Oropetium thomaeum
Source: MapMan bin assignment (PLAZA 5.0)

RNA biosynthesis > organelle machinery > RNA polymerase activities > plastid-encoded RNA polymerase (PEP) complex > essential co-factor components > component PAP1/TAC3 (1):
Ot_Chr1_g19949

RNA biosynthesis > organelle machinery > RNA polymerase activities > plastid-encoded RNA polymerase (PEP) complex > essential co-factor components > component PAP10/TrxZ (1):
Ot_Chr9_g02414

RNA biosynthesis > organelle machinery > RNA polymerase activities > plastid-encoded RNA polymerase (PEP) complex > essential co-factor components > component PAP11/MURE (1):
Ot_Chr1_g22050

RNA biosynthesis > organelle machinery > RNA polymerase activities > plastid-encoded RNA polymerase (PEP) complex > essential co-factor components > component FLN2 (1):
Ot_Chr1_g19326

RNA biosynthesis > organelle machinery > RNA polymerase activities > plastid-encoded RNA polymerase (PEP) complex > essential co-factor components > component PAP2/TAC2 (1):
Ot_Chr4_g23680

RNA biosynthesis > organelle machinery > RNA polymerase activities > plastid-encoded RNA polymerase (PEP) complex > essential co-factor components > component PAP3/TAC10 (1):
Ot_Chr3_g13112

RNA biosynthesis > organelle machinery > RNA polymerase activities > plastid-encoded RNA polymerase (PEP) complex > essential co-factor components > component PAP4/FSD3 (1):
Ot_Chr10_g24953

RNA biosynthesis > organelle machinery > RNA polymerase activities > plastid-encoded RNA polymerase (PEP) complex > essential co-factor components > component PAP5/TAC12 (1):
Ot_Chr3_g12648

RNA biosynthesis > organelle machinery > RNA polymerase activities > plastid-encoded RNA polymerase (PEP) complex > essential co-factor components > component PAP6/FLN1 (1):
Ot_Chr3_g12802

RNA biosynthesis > organelle machinery > RNA polymerase activities > plastid-encoded RNA polymerase (PEP) complex > essential co-factor components > component PAP7/TAC14 (1):
Ot_Chr5_gn36200

RNA biosynthesis > organelle machinery > RNA polymerase activities > plastid-encoded RNA polymerase (PEP) complex > essential co-factor components > component PAP8/TAC6 (1):
Ot_Chr2_g24774

Identifier: 15.6.1.2.2
Parent bin: RNA biosynthesis > organelle machinery > RNA polymerase activities > plastid-encoded RNA polymerase (PEP) complex
Child terms with annotated genes: RNA biosynthesis > organelle machinery > RNA polymerase activities > plastid-encoded RNA polymerase (PEP) complex > essential co-factor components > component PAP1/TAC3 (1); RNA biosynthesis > organelle machinery > RNA polymerase activities > plastid-encoded RNA polymerase (PEP) complex > essential co-factor components > component PAP10/TrxZ (1); RNA biosynthesis > organelle machinery > RNA polymerase activities > plastid-encoded RNA polymerase (PEP) complex > essential co-factor components > component PAP11/MURE (1); RNA biosynthesis > organelle machinery > RNA polymerase activities > plastid-encoded RNA polymerase (PEP) complex > essential co-factor components > component FLN2 (1); RNA biosynthesis > organelle machinery > RNA polymerase activities > plastid-encoded RNA polymerase (PEP) complex > essential co-factor components > component PAP2/TAC2 (1); RNA biosynthesis > organelle machinery > RNA polymerase activities > plastid-encoded RNA polymerase (PEP) complex > essential co-factor components > component PAP3/TAC10 (1); RNA biosynthesis > organelle machinery > RNA polymerase activities > plastid-encoded RNA polymerase (PEP) complex > essential co-factor components > component PAP4/FSD3 (1); RNA biosynthesis > organelle machinery > RNA polymerase activities > plastid-encoded RNA polymerase (PEP) complex > essential co-factor components > component PAP5/TAC12 (1); RNA biosynthesis > organelle machinery > RNA polymerase activities > plastid-encoded RNA polymerase (PEP) complex > essential co-factor components > component PAP6/FLN1 (1); RNA biosynthesis > organelle machinery > RNA polymerase activities > plastid-encoded RNA polymerase (PEP) complex > essential co-factor components > component PAP7/TAC14 (1); RNA biosynthesis > organelle machinery > RNA polymerase activities > plastid-encoded RNA polymerase (PEP) complex > essential co-factor components > component PAP8/TAC6 (1)
